Organism: Bombyx mori. Proteins placed by automatic annotation (unreviewed entries).

Sub-pathway: L-serine from 3-phospho-D-glycerate
Step 2 of 3: phosphoserine transaminase (EC 2.6.1.52). Genes: Q2F5M8
  O-phospho-L-serine + 2-oxoglutarate = 3-phosphooxypyruvate + L-glutamate [RHEA:14329]
  4-(phosphooxy)-L-threonine + 2-oxoglutarate = (R)-3-hydroxy-2-oxo-4-phosphooxybutanoate + L-glutamate [RHEA:16573]

Not placed at a step:
Other members. Genes: bmpsp (A0A5H2WXA1), 692964 (A0A8R1XF52), 101744557 (A0A8R2ALK2)

Pathway: L-serine biosynthesis (amino-acid biosynthesis) in Bombyx mori.
